# Nucleotide excision repair - Microbacterium lushaniae
KEGG pathway mlz03420
Organism: Microbacterium lushaniae (Prokaryotes > Bacteria > Actinomycetota > Microbacterium)
Derived from the reference map by orthology, which does not show that the pathway is active here.
Class: Genetic Information Processing > Replication and repair

Nucleotide excision repair (NER) is a mechanism to recognize and repair bulky DNA damage caused by compounds, environmental carcinogens, and exposure to UV-light. In humans hereditary defects in the NER pathway are linked to at least three diseases: xeroderma pigmentosum (XP), Cockayne syndrome (CS), and trichothiodystrophy (TTD). The repair of damaged DNA involves at least 30 polypeptides within two different sub-pathways of NER known as transcription-coupled repair (TCR-NER) and global genome repair (GGR-NER). TCR refers to the expedited repair of lesions located in the actively transcribed strand of genes by RNA polymerase II (RNAP II). In GGR-NER the first step of damage recognition involves XPC-hHR23B complex together with XPE complex (in prokaryotes, uvrAB complex). The following steps of GGR-NER and TCR-NER are similar.

## Genes
  mfd (F6J85_11550): transcription-repair coupling factor [K03723; EC 5.6.2.4]
  uvrB (F6J85_07360): excinuclease ABC subunit UvrB [K03702]
  F6J85_03780: AAA family ATPase [K03657; EC 5.6.2.4]
  F6J85_10865: ATP-dependent helicase [K03657; EC 5.6.2.4]
  F6J85_10875: ATP-dependent helicase [K03657; EC 5.6.2.4]
  polA (F6J85_08135): DNA polymerase I [K02335; EC 2.7.7.7]
  ligA (F6J85_09800): NAD-dependent DNA ligase LigA [K01972; EC 6.5.1.2]
  F6J85_12385: DEAD/DEAH box helicase [K10843; EC 5.6.2.4]
